# RNA biosynthesis > transcriptional regulation > transcription factor (bHLH)

Organism: Chlamydomonas reinhardtii
Source: MapMan bin assignment (PLAZA 5.0)

Genes assigned to this bin (10):
CHLRE_04g216200v5, CHLRE_02g109683v5, CHLRE_07g353555v5, CHLRE_07g349152v5, CHLRE_01g011150v5, CHLRE_14g620850v5, CHLRE_04g224600v5, CHLRE_04g216204v5, CHLRE_05g241636v5, CHLRE_07g332250v5

Identifier: 15.5.30
Parent bin: RNA biosynthesis > transcriptional regulation
